A KEGG organism pathway
Organism: Thermus oshimai (Prokaryotes > Bacteria > Deinococcota > Thermus)
Genes are placed on KEGG's reference pathway by orthology. The organism may not use every step.

## Interactions and regulation (reference wiring, genes placed by orthology)
* Key: -> activation, -| inhibition, => induced expression, =| repressed expression, --- binding, -+- dissociation, ..> indirect effect, -/- lost interaction, ... state change.
* Orthophosphate is linked to the complex of Theos_1914 [pstB] + Theos_1913 [pstA] + Theos_1912 [pstC] + Theos_1911 [pstS] (relation type not given)
* Tungstate is linked to the complex of Theos_1849 [tupC] + Theos_1848 [tupB] + Theos_1847 [tupA] (relation type not given)
* Alkanesulfonate is linked to the complex of Theos_2442 [ssuB] + Theos_2441 [ssuC] + Theos_2440 [ssuA] (relation type not given)
* Sodium cation is linked to the complex of Theos_2043 [natA] + Theos_2044 [natB] (relation type not given)
* Spermidine/Putrescine is linked to the complex of Theos_1260 [potA] + Theos_1259 [potB] + Theos_1258 [potC] + Theos_1257 [potD] (relation type not given)
* Thiamine is linked to the complex of Theos_0191 [thiP] + Theos_0190 [thiB] (relation type not given)
* Fe3+ is linked to the complex of Theos_0402 [afuC]/Theos_2396 [afuC] + Theos_0403 [afuB]/Theos_2395 [afuB] + Theos_0404 [afuA]/Theos_2394 [afuA] (relation type not given)
* Molybdate is linked to the complex of Theos_1437 [modC] + Theos_1436 [modB] + Theos_1435 [modA] (relation type not given)
* Lipoprotein is linked to the complex of Theos_1795 [lolD] + Theos_2120 [lolC_E_F] (relation type not given)
* Lipopolysaccharide is linked to the complex of Theos_1781 [lptB] + Theos_0460 [lptG]/Theos_1577 [lptG] + Theos_1578 [lptF] (relation type not given)
* Heme is linked to the complex of Theos_1612 [ccmA] + Theos_1611 [ccmB] + Theos_1610 [ccmC] (relation type not given)
* Maltose/Maltodextrin is linked to Theos_1394 [msmX] (relation type not given)
* Galactose oligosaccharide/Cyclomaltodextrin/Maltodextrin is linked to the complex of Theos_1394 [msmX] + Theos_0319 [ganQ] + Theos_0318 [ganP] + Theos_0317 [cycB] (relation type not given)
* L-Valine/L-Leucine/L-Isoleucine is linked to the complex of Theos_0510 [livF] group (Theos_0510 [livF], Theos_0978 [livF], Theos_1386 [livF], Theos_1768 [livF], Theos_2235 [livF], Theos_2333 [livF], Theos_2463 [livF]) + Theos_0977 [livG] group (Theos_0977 [livG], Theos_2234 [livG], Theos_0511 [livG], Theos_1387 [livG], Theos_1773 [livG], Theos_2218 [livG], Theos_2462 [livG]) + Theos_0512 [livM] group (Theos_0512 [livM], Theos_1389 [livM], Theos_1770 [livM], Theos_2217 [livM], Theos_2461 [livM]) + Theos_0513 [livH] group (Theos_0513 [livH], Theos_0976 [livH], Theos_1385 [livH], Theos_1771 [livH], Theos_2216 [livH], Theos_2233 [livH], Theos_2460 [livH]) + Theos_0514 [livK] group (Theos_0514 [livK], Theos_0975 [livK], Theos_1384 [livK], Theos_1769 [livK], Theos_2215 [livK], Theos_2232 [livK], Theos_2459 [livK]) (relation type not given)
* Melibiose/Raffinose/Isomaltotriose is linked to Theos_1394 [msmX] (relation type not given)
* Mannitol/D-Sorbitol is linked to Theos_1394 [msmX] (relation type not given)
* Sucrose/Maltose/alpha,alpha-Trehalose is linked to Theos_1394 [msmX] (relation type not given)
* alpha,alpha-Trehalose/Maltose is linked to the complex of Theos_2163 [thuG] + Theos_2162 [thuF] + Theos_2161 [thuE] (relation type not given)
* Cellobiose is linked to Theos_1394 [msmX] (relation type not given)
* alpha-1,5-L-Arabinobiose/alpha-1,5-L-Arabinotriose/alpha-1,5-L-Arabinotetraose is linked to Theos_1394 [msmX] (relation type not given)
* Chitobiose is linked to Theos_1394 [msmX] (relation type not given)
* Fe(III)hydroxamate is linked to Theos_2358 [fhuD] (relation type not given)
* D-Glucose/D-Mannose is linked to the complex of Theos_1394 [msmX] + Theos_1090 [gtsC] + Theos_1089 [gtsB] + Theos_1088 [gtsA] (relation type not given)
* Adenosine/Inosine/Uridine is linked to the complex of Theos_0614 [bmpA]/Theos_0854 [bmpA] + Theos_0853 [nupC]/Theos_1985 [nupC] + Theos_0613 [nupA]/Theos_0851 [nupA] + Theos_0852 [nupB]/Theos_1986 [nupB] (relation type not given)
* Zinc cation is linked to the complex of Theos_1767 [znuC] + Theos_1766 [znuB] + Theos_1373 [znuA]/Theos_2379 [znuA] (relation type not given)
* D-Xylose is linked to the complex of Theos_1295 [xylG] + Theos_1296 [xylH] + Theos_1297 [xylF] (relation type not given)
* Biotin is linked to Theos_0917 [bioY] (relation type not given)
* Biotin is linked to Theos_0917 [bioY] (relation type not given)
* sn-Glycerol 3-phosphate is linked to the complex of Theos_2346 [ugpE]/Theos_2392 [ugpE] + Theos_2347 [ugpA]/Theos_2391 [ugpA] + Theos_0103 [ugpB] group (Theos_0103 [ugpB], Theos_0104 [ugpB], Theos_2000 [ugpB], Theos_2345 [ugpB], Theos_2390 [ugpB]) (relation type not given)

## Genes
* Theos_1847: ABC-type tungstate transport system, permease component [K05772]
* Theos_1848: ABC-type tungstate transport system, periplasmic component [K05773]
* Theos_1849: ABC-type polar amino acid transport system, ATPase component [K06857; EC 7.3.2.6]
* Theos_2440: ABC-type nitrate/sulfonate/bicarbonate transport system, periplasmic component [K15553]
* Theos_2441: ABC-type nitrate/sulfonate/bicarbonate transport system, permease component [K15554]
* Theos_2442: ABC-type nitrate/sulfonate/bicarbonate transport system, ATPase component [K15555; EC 7.6.2.14]
* Theos_1435: molybdenum ABC transporter, periplasmic molybdate-binding protein [K02020]
* Theos_1436: molybdate ABC transporter, permease protein [K02018]
* Theos_1437: ABC-type spermidine/putrescine transport system, ATPase component [K02017; EC 7.3.2.5]
* Theos_0404: ABC-type Fe3+ transport system, periplasmic component [K02012]
* Theos_2394: ABC-type Fe3+ transport system, periplasmic component [K02012]
* Theos_0403: ABC-type Fe3+ transport system, permease component [K02011]
* Theos_2395: ABC-type Fe3+ transport system, permease component [K02011]
* Theos_0402: ABC-type spermidine/putrescine transport system, ATPase component [K02010; EC 7.2.2.7]
* Theos_2396: ABC-type spermidine/putrescine transport system, ATPase component [K02010; EC 7.2.2.7]
* Theos_0190: ABC transporter periplasmic binding protein, thiB subfamily [K02064]
* Theos_0191: ABC-type Fe3+ transport system, permease component [K02063]
* Theos_1257: spermidine/putrescine-binding periplasmic protein [K11069]
* Theos_1258: ABC-type spermidine/putrescine transport system, permease component II [K11070]
* Theos_1259: ABC-type spermidine/putrescine transport system, permease component I [K11071]
* Theos_1260: ABC-type spermidine/putrescine transport system, ATPase component [K11072; EC 7.6.2.11]
* Theos_1394: ATPase component of ABC-type sugar transporter [K10112; EC 7.5.2.-]
* Theos_0317: maltose-binding periplasmic protein [K15770]
* Theos_0318: permease component of ABC-type sugar transporter [K15771]
* Theos_0319: ABC-type maltose transport systems, permease component [K15772]
* Theos_2161: ABC-type sugar transport system, periplasmic component [K10236]
* Theos_2162: permease component of ABC-type sugar transporter [K10237]
* Theos_2163: ABC-type sugar transport system, permease component [K10238]
* Theos_0614: putative ABC-type transport system, periplasmic component/surface lipoprotein [K07335]
* Theos_0854: putative ABC-type transport system, periplasmic component/surface lipoprotein [K07335]
* Theos_0852: ABC-type uncharacterized transport system, permease component [K23535]
* Theos_1986: ABC-type uncharacterized transport system, permease component [K23535]
* Theos_0853: putative ABC-type transport system, permease component [K23536]
* Theos_1985: putative ABC-type transport system, permease component [K23536]
* Theos_0613: ATPase component of uncharacterized ABC-type transporter [K23537]
* Theos_0851: ATPase component of uncharacterized ABC-type transporter [K23537]
* Theos_1088: ABC-type sugar transport system, periplasmic component [K17315]
* Theos_1089: permease component of ABC-type sugar transporter [K17316]
* Theos_1090: ABC-type sugar transport system, permease component [K17317]
* Theos_1297: D-xylose ABC transporter, substrate-binding protein [K10543]
* Theos_1296: ABC-type xylose transport system, permease component [K10544]
* Theos_1295: ABC-type sugar transport system, ATPase component [K10545; EC 7.5.2.10]
* Theos_0103: ABC-type sugar transport system, periplasmic component [K05813]
* Theos_0104: ABC-type sugar transport system, periplasmic component [K05813]
* Theos_2000: ABC-type sugar transport system, periplasmic component [K05813]
* Theos_2345: ABC-type sugar transport system, periplasmic component [K05813]
* Theos_2390: ABC-type sugar transport system, periplasmic component [K05813]
* Theos_2347: permease component of ABC-type sugar transporter [K05814]
* Theos_2391: permease component of ABC-type sugar transporter [K05814]
* Theos_2346: ABC-type sugar transport system, permease component [K05815]
* Theos_2392: ABC-type sugar transport system, permease component [K05815]
* Theos_1911: phosphate binding protein [K02040]
* Theos_1912: phosphate ABC transporter, permease protein PstC [K02037]
* Theos_1913: phosphate ABC transporter, permease protein PstA [K02038]
* Theos_1914: phosphate ABC transporter, ATP-binding protein [K02036; EC 7.3.2.1]
* Theos_0514: ABC-type branched-chain amino acid transport system, periplasmic component [K01999]
* Theos_0975: ABC-type branched-chain amino acid transport system, periplasmic component [K01999]
* Theos_1384: ABC-type branched-chain amino acid transport system, periplasmic component [K01999]
* Theos_1769: ABC-type branched-chain amino acid transport system, periplasmic component [K01999]
* Theos_2215: ABC-type branched-chain amino acid transport system, periplasmic component [K01999]
* Theos_2232: ABC-type branched-chain amino acid transport system, periplasmic component [K01999]
* Theos_2459: ABC-type branched-chain amino acid transport system, periplasmic component [K01999]
* Theos_0513: branched-chain amino acid ABC-type transport system, permease component [K01997]
* Theos_0976: branched-chain amino acid ABC-type transport system, permease component [K01997]
* Theos_1385: branched-chain amino acid ABC-type transport system, permease component [K01997]
* Theos_1771: branched-chain amino acid ABC-type transport system, permease component [K01997]
* Theos_2216: branched-chain amino acid ABC-type transport system, permease component [K01997]
* Theos_2233: branched-chain amino acid ABC-type transport system, permease component [K01997]
* Theos_2460: branched-chain amino acid ABC-type transport system, permease component [K01997]
* Theos_0512: ABC-type branched-chain amino acid transport system, permease component [K01998]
* Theos_0977: ABC-type branched-chain amino acid transport systems, ATPase component [K01995]
* Theos_1389: ABC-type branched-chain amino acid transport system, permease component [K01998]
* Theos_1770: ABC-type branched-chain amino acid transport system, permease component [K01998]
* Theos_2217: ABC-type branched-chain amino acid transport system, permease component [K01998]
* Theos_2234: ABC-type branched-chain amino acid transport systems, ATPase component [K01995]
* Theos_2461: ABC-type branched-chain amino acid transport system, permease component [K01998]
* Theos_0511: ABC-type branched-chain amino acid transport systems, ATPase component [K01995]
* Theos_1387: ABC-type branched-chain amino acid transport systems, ATPase component [K01995]
* Theos_1773: ABC-type branched-chain amino acid transport systems, ATPase component [K01995]
* Theos_2218: ABC-type sugar transport system, ATPase component [K01995]
* Theos_2462: ABC-type branched-chain amino acid transport systems, ATPase component [K01995]
* Theos_0510: ABC-type branched-chain amino acid transport systems, ATPase component [K01996]
* Theos_0978: ABC-type branched-chain amino acid transport systems, ATPase component [K01996]
* Theos_1386: ABC-type branched-chain amino acid transport systems, ATPase component [K01996]
* Theos_1768: ABC-type branched-chain amino acid transport systems, ATPase component [K01996]
* Theos_2235: ABC-type branched-chain amino acid transport systems, ATPase component [K01996]
* Theos_2333: ABC-type branched-chain amino acid transport systems, ATPase component [K01996]
* Theos_2463: ABC-type branched-chain amino acid transport systems, ATPase component [K01996]
* Theos_2358: ABC-type Fe3+-hydroxamate transport system, periplasmic component [K23227]
* Theos_1373: ABC-type metal ion transport system, periplasmic component/surface adhesin [K09815]
* Theos_2379: ABC-type metal ion transport system, periplasmic component/surface adhesin [K09815]
* Theos_1766: ABC-type Mn2+/Zn2+ transport system, permease component [K09816]
* Theos_1767: ATPase component of Mn/Zn ABC-type transporter [K09817; EC 7.2.2.20]
* Theos_0917: hypothetical protein [K03523]
* Theos_2044: ABC-type Na+ efflux pump, permease component [K09696]
* Theos_2043: ABC-type multidrug transport system, ATPase component [K09697; EC 7.2.2.4]
* Theos_2120: ABC-type transport system, involved in lipoprotein release, permease component [K09808]
* Theos_1795: ABC-type antimicrobial peptide transport system, ATPase component [K09810; EC 7.6.2.-]
* Theos_1610: ABC-type transport system involved in cytochrome c biogenesis, permease component [K02195]
* Theos_1611: ABC-type transport system involved in cytochrome c biogenesis, permease component [K02194]
* Theos_1612: ABC-type multidrug transport system, ATPase component [K02193; EC 7.6.2.5]
* Theos_1578: putative permease [K07091]
* Theos_0460: putative permease [K11720]
* Theos_1577: putative permease [K11720]
* Theos_1781: ABC-type (unclassified) transport system, ATPase component [K06861; EC 7.5.2.5]
* Theos_0864: cell division protein [K09811]
* Theos_0861: cell division ATP-binding protein FtsE [K09812]
* Theos_0503: ABC-type multidrug transport system, ATPase and permease component [K18889]
* Theos_0504: ABC-type multidrug transport system, ATPase and permease component [K18890]

This pathway is ABC transporters - Thermus oshimai.
KEGG pathway tos02010
Class: Environmental Information Processing > Membrane transport
